Glycine, serine and threonine metabolism in Parolsenella catena
Subsystem of 2003188.3 (emmamglass/ProbioticsAndWomensHealth), a genome-scale metabolic model of Parolsenella catena. It holds 17 reactions and 21 genes.
The model file names no subsystems; reactions are grouped by the subsystem or pathway that their identifiers have in BiGG, VMH, KEGG or MetaCyc, so a group may be only a fragment of its pathway.
The model names genes by KEGG entries, such as htq:FRZ44_08400. These are probably homologs, not this organism's own genes.

reaction | equation | compartment | EC | gene rule | PMID
R09800 | Ectoine + H2O <-> (2S)-2-acetamido-4-aminobutanoate | cytosol | 3.5.4.44 | htq:FRZ44_08400 | -
Homoserine Dehydrogenase | L-Homoserine + NAD <-> L-Aspartate4-semialdehyde + NADH + H+ | cytosol | 1.1.1.3 | pcat:Pcatena_13620 | -
Homoserine Dehydrogenase | NADP + L-Homoserine <-> NADPH + H+ + L-Aspartate4-semialdehyde | cytosol | 1.1.1.3 | pcat:Pcatena_13620 | -
Aspartate-Semialdehyde Dehydrogenase | NADPH + H+ + 4-Phospho-L-aspartate <-> NADP + Phosphate + L-Aspartate4-semialdehyde | cytosol | 1.2.1.11 | kci:CKCE_0405 or pcat:Pcatena_11070 | -
Creatine amidinohydrolase | Creatine + H2O -> Urea + Sarcosine | cytosol | 3.5.3.3 | ptp:RCA23_c24450 or mamo:A6B35_32655 or apm:HIMB5_00002710 | -
Phosphoglycerate Dehydrogenase | 3-Phosphoglycerate + NAD <-> 3-Phosphonooxypyruvate + NADH + H+ | cytosol | 1.1.1.95 | pcat:Pcatena_05000 or pcat:Pcatena_09980 or sct:SCAT_p1621 | -
3Php Transaminase | phosphoserine + 2-Oxoglutarate <-> L-Glutamate + 3-Phosphonooxypyruvate | cytosol | 2.6.1.52 | pcat:Pcatena_09970 | -
D-Glycerate Dehydrogenase | NAD + Glycerate <-> Hydroxypyruvate + NADH + H+ | cytosol | 1.1.1.26, 1.1.1.29, 1.1.1.81 | pcat:Pcatena_12300 | -
Aspartate Kinase | ATP + L-Aspartate <-> 4-Phospho-L-aspartate + ADP | cytosol | 2.7.2.4 | pcat:Pcatena_11080 | -
Rxn0-5234.M.Chlamyexp.L-Allo-Threonine | L-Allothreonine <-> Glycine + Acetaldehyde | cytosol | 4.1.2.48, 4.1.2.49, 4.1.2.5 | pcat:Pcatena_10660 | -
5,10-Methylenetetrahydrofolate:glycine hydroxymethyltransferase | L-Serine + Tetrahydrofolate <-> H2O + Glycine + 5-10-Methylenetetrahydrofolate | cytosol | 2.1.2.1 | emt:CPZ25_004365 or fnc:HMPREF0946_01282 | -
Threonine Aldolase | L-Threonine <-> Glycine + Acetaldehyde | cytosol | 4.1.2.5 | pcat:Pcatena_10660 | -
Aminoacetone:Oxygen Oxidoreductase(Deaminating) | Aminoacetone + H2O + O2 -> 2-Oxopropanal + NH3 + H2O2 | cytosol | 1.4.3.21, 1.4.3.4 | sme:SM_b21110 | -
L-O-Phosphoserine phosphohydrolase | H2O + phosphoserine -> Phosphate + L-Serine | cytosol | 3.1.3.3 | pcat:Pcatena_05720 | -
L-Serine Ammonia-Lyase | L-Serine -> NH3 + Pyruvate | cytosol | 4.2.1.13, 4.3.1.17, 4.3.1.19 | pcat:Pcatena_15640 | -
ATP:L-homoserine O-phosphotransferase | ATP + L-Homoserine -> ADP + H+ + O-Phospho-L-homoserine | cytosol | 2.7.1.39 | pcat:Pcatena_11100 | -
O-Phospho-L-homoserine phospho-lyase (adding water) | O-Phospho-L-homoserine + H2O -> L-Threonine + Phosphate | cytosol | 4.2.3.1, 4.2.99.2 | pcat:Pcatena_11090 | -

Genes: htq:FRZ44_08400, pcat:Pcatena_13620, ptp:RCA23_c24450, mamo:A6B35_32655, apm:HIMB5_00002710, pcat:Pcatena_05000, pcat:Pcatena_09980, sct:SCAT_p1621, pcat:Pcatena_12300, pcat:Pcatena_11080, pcat:Pcatena_11090, emt:CPZ25_004365, fnc:HMPREF0946_01282, pcat:Pcatena_10660, sme:SM_b21110, pcat:Pcatena_15640, kci:CKCE_0405, pcat:Pcatena_11070, pcat:Pcatena_09970, pcat:Pcatena_05720, pcat:Pcatena_11100